# Nucleotide metabolism > purines > ribonucleotide (RN) anabolism > aminoimidazole RN synthase

Organism: Trifolium pratense
Source: MapMan bin assignment (PLAZA 5.0)

Genes assigned to this bin (4):
TPR.G14992 TPR.G31811 TPR.G22009 TPR.G37349

Identifier: 6.1.1.5
Parent bin: Nucleotide metabolism > purines > ribonucleotide (RN) anabolism
